One subsystem of EMBL GEMs Brachymonas chironomi DSM 19884, a genome-scale metabolic model of Brachymonas chironomi DSM 19884: 14 reactions and 2 genes.
The model file names no subsystems; reactions are grouped by the subsystem or pathway that their identifiers have in BiGG, VMH, KEGG or MetaCyc, so a group may be only a fragment of its pathway.

1. DPHAPC100
   CoA + C10:0-Medium-chain length Polyhydroxyalkanoate. → (R)-Hydroxydecanoyl-CoA + Medium-chain length Polyhydroxyalkanoate growing.  (cytosol)
   Genes: WP_018714937.1

2. PHAPC100
   (R)-Hydroxydecanoyl-CoA + Medium-chain length Polyhydroxyalkanoate growing. → CoA + C10:0-Medium-chain length Polyhydroxyalkanoate.  (cytosol)
   Genes: WP_018714118.1

3. PHAPC120
   (R)-3-Hydroxydodecanoyl-CoA + Medium-chain length Polyhydroxyalkanoate growing. → CoA + C12:0-Medium-chain length Polyhydroxyalkanoate.  (cytosol)
   Genes: WP_018714118.1

4. DPHAPC120
   CoA + C12:0-Medium-chain length Polyhydroxyalkanoate. → (R)-3-Hydroxydodecanoyl-CoA + Medium-chain length Polyhydroxyalkanoate growing.  (cytosol)
   Genes: WP_018714937.1

5. PHAPC121
   (R)-Hydroxydodecanoyl-5-en-CoA + Medium-chain length Polyhydroxyalkanoate growing. → CoA + C12:1-Medium-chain length Polyhydroxyalkanoate.  (cytosol)
   Genes: WP_018714118.1

6. DPHAPC121
   CoA + C12:1-Medium-chain length Polyhydroxyalkanoate. → (R)-Hydroxydodecanoyl-5-en-CoA + Medium-chain length Polyhydroxyalkanoate growing.  (cytosol)
   Genes: WP_018714937.1

7. PHAPC140
   (R)-3-hydroxytetradecanoyl-coa + Medium-chain length Polyhydroxyalkanoate growing. → CoA + C14:0-Medium-chain length Polyhydroxyalkanoate.  (cytosol)
   Genes: WP_018714118.1

8. DPHAPC140
   CoA + C14:0-Medium-chain length Polyhydroxyalkanoate. → (R)-3-hydroxytetradecanoyl-coa + Medium-chain length Polyhydroxyalkanoate growing.  (cytosol)
   Genes: WP_018714937.1

9. PHAPC141
   (R)-3-hydroxy-cis-myristol-7-eoyl-CoA + Medium-chain length Polyhydroxyalkanoate growing. → CoA + C14:1-Medium-chain length Polyhydroxyalkanoate.  (cytosol)
   Genes: WP_018714118.1

10. DPHAPC141
   CoA + C14:1-Medium-chain length Polyhydroxyalkanoate. → (R)-3-hydroxy-cis-myristol-7-eoyl-CoA + Medium-chain length Polyhydroxyalkanoate growing.  (cytosol)
   Genes: WP_018714937.1

11. PHAPC60
   (R)-Hydroxyhexanoyl-CoA + Medium-chain length Polyhydroxyalkanoate growing. → CoA + C6:0-Medium-chain length Polyhydroxyalkanoate  (cytosol)
   Genes: WP_018714118.1

12. DPHAPC60
   CoA + C6:0-Medium-chain length Polyhydroxyalkanoate → (R)-Hydroxyhexanoyl-CoA + Medium-chain length Polyhydroxyalkanoate growing.  (cytosol)
   Genes: WP_018714937.1

13. PHAPC80
   (R)-Hydroxyoctanoyl-CoA + Medium-chain length Polyhydroxyalkanoate growing. → CoA + C8:0-Medium-chain length Polyhydroxyalkanoate.  (cytosol)
   Genes: WP_018714118.1

14. DPHAPC80
   CoA + C8:0-Medium-chain length Polyhydroxyalkanoate. → (R)-Hydroxyoctanoyl-CoA + Medium-chain length Polyhydroxyalkanoate growing.  (cytosol)
   Genes: WP_018714937.1

Subsystem: PHAs Metabolism